mannose degradation

Organism: Solanum tuberosum
Source: PotatoCyc_SGN Gramene table (computationally predicted pathway/genome database)

Reaction steps:
1. an [HPr protein]-Nπ-phospho-L-histidine [in] + D-mannopyranose [out] => D-mannopyranose 6-phosphate [in] + an [HPr]-L-histidine [in] (EC 2.7.1.191; TRANS-RXN-165; location: inner membrane (sensu Gram-negative Bacteria))
   no enzyme is linked to this step in the database
2. D-mannopyranose 6-phosphate <=> β-D-fructofuranose 6-phosphate (EC 5.3.1.8; MANNPISOM-RXN)
   enzyme: PHOSPHOMANNOSE ISOMERASE, encoded by SGNU279092, SGNU286526

Genes (2): SGNU279092, SGNU286526

Identifier: MANNCAT-PWY
Pathway class: D-Mannose-Degradation
Linked pathways: β-D-fructofuranose 6-phosphate -> glycolysis II (from fructose 6-phosphate)
Evidence in the reference record: experimental

Summary (from the reference record of this pathway):
Note: The existence of this pathway has been computationally predicted in more than one plant species. The set of predicted target species can be identified by clicking on the computer icon in the upper right corner of the pathway page and reading the CURATOR11 references. Preliminary reviews by PMN curators, based on various criteria, indicate that the pathway might be relevant in the predicted target species. Nevertheless, experimental evidence to support the existence of this pathway in these species was not found through a literature scan. General Information: There is no convincing evidence for the occurence of free mannose in plants other than during the breakdown of reserve mannans of seeds and the storage mannans of certain vegetative organs. Release of free mannose from storage polymers requires the cooperative activity of α-glycosidases, β-mannanases and β-mannosidases (for review, see ). Nevertheless, D-mannose is a common constituent of carbohydrates and glycoproteins in the cell wall. Following a study of two hexokinases (HKs) in spinach (hexokinases I and II), which were shown to have very low apparent Km values for mannose and high mannokinase activity, it was postulated that those enzymes might contribute to an apparent lack of free mannose in green leaves. In general, mannose is transported into the cell and phosphorylated by HK with an efficiency comparable to glucose. However, the metabolism of α-D-mannose 6-phosphate by either hexose phosphate isomerase (as depicted in this pathway; EC 5.3.1.8) or hexose-6-phosphate dehydrogenase is inefficient (for review, see [PMID 7827498]).
